Pathway: Nicotinate and nicotinamide metabolism - Streptomyces cinereoruber
KEGG pathway scin00760
Organism: Streptomyces cinereoruber (Prokaryotes > Bacteria > Actinomycetota > Streptomyces)
Genes are placed on KEGG's reference pathway by orthology. The organism may not use every step.
Class: Metabolism > Metabolism of cofactors and vitamins

## NAD biosynthesis, aspartate => quinolinate => NAD (module M00115, complete in this genome)
1. L-Aspartate => Iminoaspartate. L-Aspartate + Oxygen <=> Iminoaspartate + Hydrogen peroxide (R00481, EC 1.4.3.16). Catalysed by L-aspartate oxidase: CP977_15585.
2. Iminoaspartate => Quinolinate. Quinolinate + 2 H2O + Orthophosphate <=> Iminoaspartate + Glycerone phosphate (R04292, EC 2.5.1.72). Catalysed by quinolinate synthase: nadA (CP977_09725).
3. Quinolinate => Nicotinate D-ribonucleotide. Nicotinate D-ribonucleotide + Diphosphate + CO2 <=> Quinolinate + 5-Phospho-alpha-D-ribose 1-diphosphate (R03348, EC 2.4.2.19). Catalysed by nicotinate-nucleotide pyrophosphorylase (carboxylating): CP977_15580.
4. Nicotinate D-ribonucleotide <=> Deamino-NAD+. ATP + Nicotinate D-ribonucleotide <=> Diphosphate + Deamino-NAD+ (R03005, EC 2.7.7.1, 2.7.7.18). Catalysed by nicotinate-nucleotide adenylyltransferase: CP977_11535; HTH-type transcriptional regulator, transcriptional repressor of NAD biosynthesis genes: CP977_07870.
5. Deamino-NAD+ => NAD+. ATP + Deamino-NAD+ + Ammonia <=> AMP + Diphosphate + NAD+ (R00189, EC 6.3.1.5). Catalysed by NAD+ synthase: CP977_31500. Alternatively: ATP + Deamino-NAD+ + L-Glutamine + H2O <=> AMP + Diphosphate + NAD+ + L-Glutamate (R00257, EC 6.3.5.1). Catalysed by NAD+ synthase (glutamine-hydrolysing): CP977_10160.

## Further reactions
* Succinate semialdehyde => Succinate. Succinate semialdehyde + NAD+ + H2O <=> Succinate + NADH + H+ (R00713, EC 1.2.1.16). Catalysed by succinate-semialdehyde dehydrogenase / glutarate-semialdehyde dehydrogenase: CP977_20995, CP977_27795, CP977_32040, CP977_03290.
* Succinate semialdehyde => Succinate. Succinate semialdehyde + NADP+ + H2O <=> Succinate + NADPH + H+ (R00714, EC 1.2.1.16, 1.2.1.79). Catalysed by succinate-semialdehyde dehydrogenase / glutarate-semialdehyde dehydrogenase: CP977_20995, CP977_27795, CP977_32040, CP977_03290.
* Nicotinate D-ribonucleotide <=> Nicotinate. Nicotinate D-ribonucleotide + Diphosphate + ADP + Orthophosphate <=> Nicotinate + 5-Phospho-alpha-D-ribose 1-diphosphate + ATP + H2O + H+ (R01724, EC 6.3.4.21). Catalysed by nicotinate phosphoribosyltransferase: CP977_03250, CP977_12990.
* Nicotinate D-ribonucleotide => Nicotinate D-ribonucleoside. Nicotinate D-ribonucleotide + H2O <=> Nicotinate D-ribonucleoside + Orthophosphate (R03346, EC 3.1.3.5). Catalysed by 5'-nucleotidase: CP977_18805; 5'-nucleotidase: CP977_12695.
* Nicotinate D-ribonucleoside <=> Nicotinate. Nicotinate D-ribonucleoside + Orthophosphate <=> Nicotinate + alpha-D-Ribose 1-phosphate + H+ (R02295, EC 2.4.2.1). Catalysed by purine-nucleoside phosphorylase: CP977_21585.
* Deamino-NAD+ => Nicotinate D-ribonucleotide. Deamino-NAD+ + H2O <=> AMP + Nicotinate D-ribonucleotide (R03004, EC 3.6.1.22). Catalysed by NAD+ diphosphatase: CP977_22885.
* Nicotinamide => Nicotinate. Nicotinamide + H2O <=> Nicotinate + Ammonia (R01268, EC 3.5.1.19). Catalysed by nicotinamidase/pyrazinamidase: CP977_12995.
* NAD+ => Nicotinamide D-ribonucleotide. NAD+ + H2O <=> AMP + Nicotinamide D-ribonucleotide (R00103, EC 3.6.1.22). Catalysed by NAD+ diphosphatase: CP977_22885.
* Nicotinamide D-ribonucleotide <=> NAD+. ATP + Nicotinamide D-ribonucleotide <=> Diphosphate + NAD+ (R00137, EC 2.7.7.1, 2.7.7.18). Catalysed by nicotinate-nucleotide adenylyltransferase: CP977_11535; HTH-type transcriptional regulator, transcriptional repressor of NAD biosynthesis genes: CP977_07870.
* NAD+ => NADP+. ATP + NAD+ <=> ADP + NADP+ (R00104, EC 2.7.1.23). Catalysed by NAD+ kinase: CP977_07975.
* NAD+ <=> NADP+. NADPH + NAD+ + H+ <=> NADP+ + NADH + H+ (R13176, EC 7.1.1.1). Catalysed by proton-translocating NAD(P)+ transhydrogenase subunit alpha: CP977_29405; proton-translocating NAD(P)+ transhydrogenase subunit beta: CP977_29410.
* Nicotinamide D-ribonucleotide => Nicotinate D-ribonucleotide. Nicotinamide D-ribonucleotide + H2O <=> Nicotinate D-ribonucleotide + Ammonia (R02322, EC 3.5.1.42). Catalysed by nicotinamide-nucleotide amidase: CP977_25525.
* Nicotinamide D-ribonucleotide => Nicotinamide-beta-riboside. Nicotinamide D-ribonucleotide + H2O <=> Nicotinamide-beta-riboside + Orthophosphate (R02323, EC 3.1.3.5). Catalysed by 5'-nucleotidase: CP977_18805; 5'-nucleotidase: CP977_12695.
* Nicotinamide-beta-riboside <=> Nicotinamide. Nicotinamide-beta-riboside + Orthophosphate <=> Nicotinamide + alpha-D-Ribose 1-phosphate (R02294, EC 2.4.2.1). Catalysed by purine-nucleoside phosphorylase: CP977_21585.
* Nicotinamide-beta-riboside => Nicotinamide D-ribonucleotide. ATP + Nicotinamide-beta-riboside <=> ADP + Nicotinamide D-ribonucleotide (R02324, EC 2.7.1.22). Catalysed by HTH-type transcriptional regulator, transcriptional repressor of NAD biosynthesis genes: CP977_07870.

## Modules complete in this genome
* NAD biosynthesis, aspartate => quinolinate => NAD (M00115)
